Organism: Gordonia alkanivorans CGMCC 6845. Proteins placed by automatic annotation (unreviewed entries).

Sub-pathway: (R)-pantoate from 3-methyl-2-oxobutanoate
Step 1 of 2: 3-methyl-2-oxobutanoate hydroxymethyltransferase (EC 2.1.2.11). Genes: panB (V525_19870, W9DFX7)
  (6R)-5,10-methylene-5,6,7,8-tetrahydrofolate + 3-methyl-2-oxobutanoate + H2O = 2-dehydropantoate + (6S)-5,6,7,8-tetrahydrofolate [RHEA:11824]

Sub-pathway: beta-alanine from L-aspartate
Step 1 of 1: aspartate 1-decarboxylase (EC 4.1.1.11). Genes: panD (V525_09635, W9DCK1)
  L-aspartate + H(+) = beta-alanine + CO2 [RHEA:19497]

Sub-pathway: (R)-pantothenate from (R)-pantoate and beta-alanine
Step 1 of 1: pantoate--beta-alanine ligase (AMP-forming) (EC 6.3.2.1). Genes: panC (V525_09630, W9DFD9)
  (R)-pantoate + beta-alanine + ATP = (R)-pantothenate + AMP + diphosphate + H(+) [RHEA:10912]

Pathway: (R)-pantothenate biosynthesis (cofactor biosynthesis) in Gordonia alkanivorans CGMCC 6845.
